One subsystem of EMBL GEMs Deinococcus maricopensis DSM 21211, a genome-scale metabolic model of Deinococcus maricopensis DSM 21211: 13 reactions and 9 genes.
The model file names no subsystems; reactions are grouped by the subsystem or pathway that their identifiers have in BiGG, VMH, KEGG or MetaCyc, so a group may be only a fragment of its pathway.

1. Glucose 6-phosphate dehydrogenase, EC 1.1.1.49
   D-Glucose 6-phosphate + NADP+ ⇌ 6-phospho-D-glucono-1,5-lactone + H+ + NADPH  (cytosol)
   Genes: WP_013557522.1

2. 6-phosphogluconolactonase, EC 3.1.1.31
   6-phospho-D-glucono-1,5-lactone + H2O → 6-Phospho-D-gluconate + H+  (cytosol)
   Genes: WP_013557524.1

3. Phosphogluconate dehydrogenase, EC 1.1.1.44
   6-Phospho-D-gluconate + NADP+ → CO2 + NADPH + D-Ribulose 5-phosphate  (cytosol)
   Genes: WP_013557521.1

4. Ribulose 5-phosphate 3-epimerase, EC 5.1.3.1
   D-Ribulose 5-phosphate ⇌ D-Xylulose 5-phosphate  (cytosol)
   Genes: WP_013557505.1

5. Transketolase, EC 2.2.1.1
   Alpha-D-Ribose 5-phosphate + D-Xylulose 5-phosphate ⇌ Glyceraldehyde 3-phosphate + Sedoheptulose 7-phosphate  (cytosol)
   Genes: WP_013555694.1

6. Transaldolase, EC 2.2.1.2
   Glyceraldehyde 3-phosphate + Sedoheptulose 7-phosphate ⇌ D-Erythrose 4-phosphate + D-Fructose 6-phosphate  (cytosol)
   Genes: WP_013556965.1

7. Sedoheptulose 1,7-bisphosphate D-glyceraldehyde-3-phosphate-lyase, EC 4.1.2.13
   Sedoheptulose 1,7-bisphosphate ⇌ Dihydroxyacetone phosphate + D-Erythrose 4-phosphate  (cytosol)
   Genes: WP_013555216.1

8. Transketolase, EC 2.2.1.1
   D-Erythrose 4-phosphate + D-Xylulose 5-phosphate ⇌ D-Fructose 6-phosphate + Glyceraldehyde 3-phosphate  (cytosol)
   Genes: WP_013555694.1

9. Phosphofructokinase (s7p), EC 2.7.1.11
   ATP + Sedoheptulose 7-phosphate → ADP + H+ + Sedoheptulose 1,7-bisphosphate  (cytosol)
   Genes: WP_013555650.1

10. Sedoheptulose-bisphosphatase, EC 3.1.3.37
   H2O + Sedoheptulose 1,7-bisphosphate → Phosphate + Sedoheptulose 7-phosphate  (cytosol)
   Genes: WP_013556546.1

11. Ribose-5-phosphate isomerase, EC 5.3.1.6
   Alpha-D-Ribose 5-phosphate ⇌ D-Ribulose 5-phosphate  (cytosol)

12. Glucose 6 phosphate isomerase, EC 5.3.1.9
   D-Glucose 6-phosphate ⇌ Beta D glucose 6 phosphate  (cytosol)

13. Beta-D-Glucose-6-phosphate NADP+ 1-oxoreductase, EC 1.1.1.49
   NADP+ + Beta D glucose 6 phosphate → 6-phospho-D-glucono-1,5-lactone + H+ + NADPH  (cytosol)
   Genes: WP_013557522.1

Genes: WP_013555216.1, WP_013557522.1, WP_013557521.1, WP_013555650.1, WP_013557524.1, WP_013557505.1, WP_013556546.1, WP_013556965.1, WP_013555694.1

Subsystem: Pentose phosphate pathway